Polypeptide chain elongation in Amorphotheca resinae ATCC 22711

Class: Protein biosynthesis. Proteins placed by automatic annotation (unreviewed entries).

Member. Genes: M430DRAFT_245695 (A0A2T3AZF9)
  ATP + H2O = ADP + phosphate + H(+) [RHEA:13065]
Other members. Genes: MEF1 (M430DRAFT_104878, A0A2T3AYK9)
